One subsystem of Path2Models BMID000000140999, a genome-scale metabolic model of Glaciecola sp. (strain 4H-3-7+YE-5): 1 reaction and 3 genes.
The model assigns no subsystems; reactions are grouped by the KEGG pathway of their KEGG reaction, so a group may be only a fragment of its pathway. Arrows are two-way because the pipeline did not curate directions.

1. (1S,2R)-1-C-(indol-3-yl)glycerol 3-phosphate D-glyceraldehyde-3-phosphate-lyase, EC 4.1.2.8, 4.2.1.20
   indole + D-glyceraldehyde 3-phosphate <=> (1S,2R)-1-C-(indol-3-yl)glycerol 3-phosphate(2-)  (intracellular)
   Genes: Glaag_2910 or MetaCyc_GH3Q_2973_MONOMER or MetaCyc_GH3Q_2974_MONOMER

Genes: Glaag_2910, MetaCyc_GH3Q_2973_MONOMER, MetaCyc_GH3Q_2974_MONOMER

Subsystem: Benzoxazinoid biosynthesis